Atrazine degradation - Nostoc sp. CENA543
KEGG pathway noe00791
Organism: Nostoc sp. CENA543 (Prokaryotes > Bacteria > Cyanobacteriota > Nostoc)
Projected from a reference pathway through KEGG orthologs, so not all of it need apply to this organism.
Class: Metabolism > Xenobiotics biodegradation and metabolism

Reactions:
* Urea => CO2. Urea + H2O <=> CO2 + 2 Ammonia (R00131, EC 3.5.1.5). Catalysed by urease subunit alpha: ureC (CLI64_01705); urease subunit beta: CLI64_01715; urease subunit gamma: ureA (CLI64_01725).
* Urea => HCO3-. Urea + 2 H2O <=> HCO3- + 2 Ammonia (R13420, EC 3.5.1.5). Catalysed by urease subunit alpha: ureC; urease subunit beta: CLI64_01715; urease subunit gamma: ureA.
* 1-Carboxybiuret => Urea-1,3-dicarboxylate. 1-Carboxybiuret + H2O <=> Urea-1,3-dicarboxylate + Ammonia (R12333, EC 3.5.1.131). Catalysed by 1-carboxybiuret hydrolase: CLI64_24855.
